MapMan bin: Lipid metabolism > fatty acid metabolism > fatty acid desaturation > first desaturation > trans-delta-3-hexadecenoic acid phosphatidylglycerol desaturase (FAD4)
Species: Solanum lycopersicum
Database: MapMan bin assignment (MapMan store resource 539)
Identifier: 5.1.7.2.3
Parent bin: Lipid metabolism > fatty acid metabolism > fatty acid desaturation > first desaturation

Genes assigned to this bin (1):
- LOC101252202 (fatty acid desaturase 4, chloroplastic)
